Organism: Theobroma cacao

Inferred computationally, by protein orthology, from the curated rice pathway; names of forms and residue numbers follow that pathway's proteins.

Steps, following the curated links (steps without a link are placed after those that make their inputs):

Reaction 1: Formation of L-Gln from L-Glu in plastid
Inputs: ATP + L-Glu + NH3
Outputs: ADP + L-Gln + Pi
Compartment: plastid stroma
Catalyst: TCM_020479, glutamine synthetase activity (EC 6.3.1.2)
Where:
  L-Glu = L-glutamate(1-)
  L-Gln = L-glutamine zwitterion
Leads to: step 2, step 3

Reaction 2: Conversion of L-Gln to L-Glu catalyzed by NADH-GOGAT
Inputs: NADH + H+ + 2OG + L-Gln
Outputs: NAD+ + L-Glu
Compartment: plastid stroma
Catalyst: TCM_015379 [chloroplast stroma], glutamate synthase (NADH) activity (EC 1.4.1.14)
Where:
  2OG = 2-oxoglutarate(2-)

Reaction 3: Conversion of L-Gln to L-Glu catalyzed by Fd-GOGAT
Inputs: 2OG + a reduced ferredoxin + L-Gln
Outputs: an oxidized ferredoxin + L-Glu
Compartment: plastid stroma
Catalyst: TCM_024267 [chloroplast stroma], glutamate synthase (ferredoxin) activity (EC 1.4.7.1)

Reaction 4: Formation of L-Gln from L-Glu in cytosol
Inputs: NH3 + ATP + L-Glu
Outputs: ADP + L-Gln + Pi
Compartment: cytosol
Catalyst: glutamate-ammonia ligase, glutamine synthetase activity (EC 6.3.1.2)
Where:
  glutamate-ammonia ligase = any of TCM_012973, Homologues of glutamate-ammonia ligase
  Homologues of glutamate-ammonia ligase = any of TCM_017447, TCM_007743
Leads on, in another pathway, to: L-glutamine+2-oxaloglutarate+ 2 reduced ferredoxins->2 L-glutamate+2 oxidized ferredoxins; glutamate synthesis (NADH dependent) plastidic

Members (6): TCM_007743, TCM_012973, TCM_015379, TCM_017447, TCM_020479, TCM_024267

These steps make up the pathway: Ammonia assimilation cycle
Plant Reactome R-TCA-1119443; GO: ammonia assimilation cycle (GO:0019676)

Parent pathway: Inorganic nutrients metabolism